Organism: Ulvibacter litoralis. Proteins placed by automatic annotation (unreviewed entries).

Sub-pathway: adenosylcobalamin from cob(II)yrinate a,c-diamide
Step 2 of 7: corrinoid adenosyltransferase (EC 2.5.1.17). Genes: SAMN05421855_103331 (A0A1G7GU42)
  2 cob(II)alamin + reduced [electron-transfer flavoprotein] + 2 ATP = 2 adenosylcob(III)alamin + 2 triphosphate + oxidized [electron-transfer flavoprotein] + 3 H(+) [RHEA:28671]
  2 cob(II)yrinate a,c diamide + reduced [electron-transfer flavoprotein] + 2 ATP = 2 adenosylcob(III)yrinate a,c-diamide + 2 triphosphate + oxidized [electron-transfer flavoprotein] + 3 H(+) [RHEA:11528]

Pathway: adenosylcobalamin biosynthesis (cofactor biosynthesis) in Ulvibacter litoralis.
